EMBL GEMs Bacillus cohnii NBRC 15565: Membrane Lipid Metabolism
Organism: Bacillus cohnii NBRC 15565
49 reactions and 22 genes.
The model file names no subsystems; reactions are grouped by the subsystem or pathway that their identifiers have in BiGG, VMH, KEGG or MetaCyc, so a group may be only a fragment of its pathway.

1. Acyl-CoA dehydrogenase (butanoyl-CoA) (ACOAD1f), EC 1.3.99.3
   Butanoyl-CoA + FAD <-> Crotonoyl-CoA + FADH2  (cytosol)
   Genes: WP_066417027.1

2. 3-hydroxyacyl-CoA dehydratase (3-hydroxybutanoyl-CoA) (ECOAH1), EC 4.2.1.55
   (S)-3-Hydroxybutanoyl-CoA <-> Crotonoyl-CoA + H2O  (cytosol)
   Genes: WP_066420987.1 or WP_066421603.1 or WP_084380598.1

3. Acyl-CoA dehydrogenase (hexanoyl-CoA) (ACOAD2f), EC 1.3.99.3
   FAD + Hexanoyl-CoA (n-C6:0CoA) <-> FADH2 + Trans-Hex-2-enoyl-CoA  (cytosol)
   Genes: WP_066417027.1

4. 3-hydroxyacyl-CoA dehydratase (3-hydroxyhexanoyl-CoA) (ECOAH2), EC 4.2.1.74
   (S)-3-Hydroxyhexanoyl-CoA <-> H2O + Trans-Hex-2-enoyl-CoA  (cytosol)
   Genes: WP_066415431.1 or WP_066420551.1 or WP_066421603.1 or WP_084380598.1

5. Acyl-CoA dehydrogenase (octanoyl-CoA) (ACOAD3f), EC 1.3.99.3
   FAD + Octanoyl-CoA (n-C8:0CoA) <-> FADH2 + Trans-Oct-2-enoyl-CoA  (cytosol)
   Genes: WP_066417027.1

6. 3-hydroxyacyl-CoA dehydratase (3-hydroxyoctanoyl-CoA) (ECOAH3), EC 4.2.1.74
   (S)-3-Hydroxyoctanoyl-CoA <-> H2O + Trans-Oct-2-enoyl-CoA  (cytosol)
   Genes: WP_066415431.1 or WP_066420551.1 or WP_066421603.1 or WP_084380598.1

7. Acyl-CoA dehydrogenase (dodecanoyl-CoA) (ACOAD5f), EC 1.3.99.3
   Dodecanoyl-CoA (n-C12:0CoA) + FAD -> Trans-Dodec-2-enoyl-CoA + FADH2  (cytosol)
   Genes: WP_066417027.1

8. 3-hydroxyacyl-CoA dehydratase (3-hydroxydodecanoyl-CoA) (ECOAH5), EC 4.2.1.74
   (S)-3-Hydroxydodecanoyl-CoA <-> Trans-Dodec-2-enoyl-CoA + H2O  (cytosol)
   Genes: WP_066421603.1 or WP_084380598.1

9. Acyl-CoA dehydrogenase (tetradecanoyl-CoA) (ACOAD6f), EC 1.3.99.3
   FAD + Tetradecanoyl-CoA (n-C14:0CoA) <-> FADH2 + Trans-Tetradec-2-enoyl-CoA  (cytosol)
   Genes: WP_066417027.1

10. 3-cis-2-trans-enoyl-CoA isomerase (CTECOAI6), EC 5.3.3.8
   Tetradecenoyl-CoA (n-C14:1CoA) <-> Trans-Tetradec-2-enoyl-CoA  (cytosol)
   Genes: WP_066418302.1 or WP_084380598.1

11. 3-hydroxyacyl-CoA dehydratase (3-hydroxytetradecanoyl-CoA) (ECOAH6), EC 4.2.1.74
   (S)-3-Hydroxytetradecanoyl-CoA <-> H2O + Trans-Tetradec-2-enoyl-CoA  (cytosol)
   Genes: WP_066415431.1 or WP_066420551.1 or WP_066421603.1 or WP_084380598.1

12. Acyl-CoA dehydrogenase (octadecanoyl-CoA) (ACOAD8f)
   FAD + Stearoyl-CoA (n-C18:0CoA) <-> FADH2 + Trans-Octadec-2-enoyl-CoA  (cytosol)
   Genes: WP_066417027.1

13. 3-cis-2-trans-enoyl-CoA isomerase (CTECOAI8), EC 5.3.3.8
   Octadecenoyl-CoA (n-C18:1CoA) <-> Trans-Octadec-2-enoyl-CoA  (cytosol)
   Genes: WP_066418302.1 or WP_084380598.1

14. 3-hydroxyacyl-CoA dehydratase (3-hydroxyoctadecanoyl-CoA) (ECOAH8), EC 4.2.1.134
   (S)-3-Hydroxyoctadecanoyl-CoA <-> H2O + Trans-Octadec-2-enoyl-CoA  (cytosol)
   Genes: WP_084380598.1

15. 3-cis-2-trans-enoyl-CoA isomerase (CTECOAI7), EC 5.3.3.8
   Hexadecenoyl-CoA (n-C16:1CoA) <-> Trans-Hexadec-2-enoyl-CoA  (cytosol)
   Genes: WP_066418302.1 or WP_084380598.1

16. Acyl-CoA dehydrogenase (hexadecanoyl-CoA) (ACOAD7f), EC 1.3.99.3
   FAD + Palmitoyl-CoA (n-C16:0CoA) <-> FADH2 + Trans-Hexadec-2-enoyl-CoA  (cytosol)
   Genes: WP_066417027.1

17. 3-hydroxyacyl-CoA dehydratase (3-hydroxyhexadecanoyl-CoA) (ECOAH7), EC 4.2.1.74
   (S)-3-Hydroxyhexadecanoyl-CoA <-> H2O + Trans-Hexadec-2-enoyl-CoA  (cytosol)
   Genes: WP_066415431.1 or WP_066420551.1 or WP_066421603.1 or WP_084380598.1

18. Acetyl-CoA C-acetyltransferase (ACACT1r), EC 2.3.1.9
   2 Acetyl-CoA <-> Acetoacetyl-CoA + CoA  (cytosol)
   Genes: WP_066414525.1 or WP_066420530.1 or WP_066421273.1

19. 3-hydroxyacyl-CoA dehydrogenase (acetoacetyl-CoA) (HACD1), EC 1.1.1.35
   Acetoacetyl-CoA + H+ + NADH <-> (S)-3-Hydroxybutanoyl-CoA + NAD+  (cytosol)
   Genes: WP_066421615.1

20. 3-hydroxyacyl-CoA dehydrogenase (acetoacetyl-CoA) (HACD1i), EC 1.1.1.35
   (S)-3-Hydroxybutanoyl-CoA + NAD+ -> Acetoacetyl-CoA + H+ + NADH  (cytosol)
   Genes: WP_066418302.1

21. Acetyl-CoA C-acyltransferase (butanoyl-CoA) (r) (ACACT2r), EC 2.3.1.9
   Acetyl-CoA + Butanoyl-CoA <-> 3-Oxohexanoyl-CoA + CoA  (cytosol)
   Genes: WP_066414525.1 or WP_066420642.1 or WP_066421273.1

22. 3-hydroxyacyl-CoA dehydrogenase (3-oxohexanoyl-CoA) (HACD2), EC 1.1.1.35
   3-Oxohexanoyl-CoA + H+ + NADH <-> (S)-3-Hydroxyhexanoyl-CoA + NAD+  (cytosol)
   Genes: WP_066420636.1 or WP_066421615.1

23. 3-hydroxyacyl-CoA dehydrogenase (3-oxohexanoyl-CoA) (HACD2i), EC 1.1.1.35
   (S)-3-Hydroxyhexanoyl-CoA + NAD+ -> 3-Oxohexanoyl-CoA + H+ + NADH  (cytosol)
   Genes: WP_066418302.1

24. Acetyl-CoA C-acyltransferase (hexanoyl-CoA) (r) (ACACT3r), EC 2.3.1.9
   Acetyl-CoA + Hexanoyl-CoA (n-C6:0CoA) <-> 3-Oxooctanoyl-CoA + CoA  (cytosol)
   Genes: WP_066420642.1 or WP_066421273.1

25. 3-hydroxyacyl-CoA dehydrogenase (3-oxooctanoyl-CoA) (HACD3), EC 1.1.1.35
   3-Oxooctanoyl-CoA + H+ + NADH <-> (S)-3-Hydroxyoctanoyl-CoA + NAD+  (cytosol)
   Genes: WP_066420636.1 or WP_066421615.1

26. 3-hydroxyacyl-CoA dehydrogenase (3-oxooctanoyl-CoA) (HACD3i), EC 1.1.1.35
   (S)-3-Hydroxyoctanoyl-CoA + NAD+ -> 3-Oxooctanoyl-CoA + H+ + NADH  (cytosol)
   Genes: WP_066418302.1

27. Acetyl-CoA C-acyltransferase (octanoyl-CoA) (r) (ACACT4r), EC 2.3.1.9
   Acetyl-CoA + Octanoyl-CoA (n-C8:0CoA) <-> 3-Oxodecanoyl-CoA + CoA  (cytosol)
   Genes: WP_066420642.1 or WP_066421273.1

28. 3-hydroxyacyl-CoA dehydrogenase (3-oxodecanoyl-CoA) (HACD4), EC 1.1.1.35
   3-Oxodecanoyl-CoA + H+ + NADH <-> (S)-3-Hydroxydecanoyl-CoA + NAD+  (cytosol)
   Genes: WP_066420636.1 or WP_066421615.1

29. 3-hydroxyacyl-CoA dehydratase (3-hydroxydecanoyl-CoA) (ECOAH4), EC 4.2.1.74
   (S)-3-Hydroxydecanoyl-CoA <-> Trans-Dec-2-enoyl-CoA + H2O  (cytosol)
   Genes: WP_066415431.1 or WP_066420551.1 or WP_066421603.1 or WP_084380598.1

30. Acyl-CoA dehydrogenase (decanoyl-CoA) (ACOAD4f), EC 1.3.99.3
   Decanoyl-CoA (n-C10:0CoA) + FAD <-> Trans-Dec-2-enoyl-CoA + FADH2  (cytosol)
   Genes: WP_066417027.1

31. 3-hydroxyacyl-CoA dehydrogenase (3-oxodecanoyl-CoA) (HACD4i), EC 1.1.1.35
   (S)-3-Hydroxydecanoyl-CoA + NAD+ -> 3-Oxodecanoyl-CoA + H+ + NADH  (cytosol)
   Genes: WP_066418302.1

32. Acetyl-CoA C-acyltransferase (decanoyl-CoA) (r) (ACACT5r), EC 2.3.1.9
   3-Oxododecanoyl-CoA + CoA -> Acetyl-CoA + Decanoyl-CoA (n-C10:0CoA)  (cytosol)
   Genes: WP_066421273.1

33. Acetyl-CoA C-acyltransferase (dodecanoyl-CoA) (r) (ACACT6r), EC 2.3.1.9
   Acetyl-CoA + Dodecanoyl-CoA (n-C12:0CoA) <-> 3-Oxotetradecanoyl-CoA + CoA  (cytosol)
   Genes: WP_066421273.1

34. 3-hydroxyacyl-CoA dehydrogenase (3-oxotetradecanoyl-CoA) (HACD6), EC 1.1.1.35
   3-Oxotetradecanoyl-CoA + H+ + NADH <-> (S)-3-Hydroxytetradecanoyl-CoA + NAD+  (cytosol)
   Genes: WP_066420636.1 or WP_066421615.1

35. 3-hydroxyacyl-CoA dehydrogenase (3-oxotetradecanoyl-CoA) (HACD6i), EC 1.1.1.35
   (S)-3-Hydroxytetradecanoyl-CoA + NAD+ -> 3-Oxotetradecanoyl-CoA + H+ + NADH  (cytosol)
   Genes: WP_066418302.1

36. Acetyl-CoA C-acyltransferase (tetradecanoyl-CoA) (r) (ACACT7r), EC 2.3.1.9
   Acetyl-CoA + Tetradecanoyl-CoA (n-C14:0CoA) <-> 3-Oxohexadecanoyl-CoA + CoA  (cytosol)
   Genes: WP_066420642.1 or WP_066421273.1

37. 3-hydroxyacyl-CoA dehydrogenase (3-oxohexadecanoyl-CoA) (HACD7), EC 1.1.1.35
   3-Oxohexadecanoyl-CoA + H+ + NADH <-> (S)-3-Hydroxyhexadecanoyl-CoA + NAD+  (cytosol)
   Genes: WP_066420636.1 or WP_066421615.1

38. 3-hydroxyacyl-CoA dehydrogenase (3-oxohexadecanoyl-CoA) (HACD7i), EC 1.1.1.35
   (S)-3-Hydroxyhexadecanoyl-CoA + NAD+ -> 3-Oxohexadecanoyl-CoA + H+ + NADH  (cytosol)
   Genes: WP_066418302.1

39. Acetyl-CoA acyltransferase (hexadecanoyl-CoA), (r) (ACACT8r)
   3-Oxooctadecanoyl-CoA + CoA <-> Acetyl-CoA + Palmitoyl-CoA (n-C16:0CoA)  (cytosol)
   Genes: WP_066421273.1

40. Acetyl-CoA carboxylase (ACCOAC), EC 6.4.1.2
   Acetyl-CoA + ATP + Bicarbonate -> ADP + H+ + Malonyl-CoA + Phosphate  (cytosol)
   Genes: WP_066412943.1 and WP_066412945.1 and WP_066416812.1 and WP_066420125.1 and WP_066420126.1

41. Malonyl-CoA-ACP transacylase (MCOATA), EC 2.3.1.86
   Acyl carrier protein + Malonyl-CoA <-> CoA + Malonyl-[acyl-carrier protein]  (cytosol)

42. Beta-ketoacyl-ACP synthase (KAS14), EC 2.3.1.86
   Acetyl-ACP + H+ + Malonyl-[acyl-carrier protein] -> Acyl carrier protein + Acetoacetyl-ACP + CO2  (cytosol)
   Genes: WP_066414262.1 or WP_084380071.1 or WP_084380679.1

43. Acetyl-CoA ACP transacylase (ACOATA), EC 2.3.1.86
   Acyl carrier protein + Acetyl-CoA <-> Acetyl-ACP + CoA  (cytosol)
   Genes: WP_084380071.1 or WP_084380679.1 or (WP_066414262.1 and WP_066417674.1)

44. Beta-ketoacyl-ACP synthase (2) (KAS15), EC 2.3.1.180
   Acetyl-CoA + H+ + Malonyl-[acyl-carrier protein] -> Acetoacetyl-ACP + CO2 + CoA  (cytosol)
   Genes: WP_066414262.1 or WP_084380071.1 or WP_084380679.1

45. Malonyl-ACP decarboxylase (MACPD), EC 4.1.1.87
   H+ + Malonyl-[acyl-carrier protein] -> Acetyl-ACP + CO2  (cytosol)
   Genes: WP_084380071.1 or WP_084380679.1

46. 3-hydroxyacyl-CoA dehydrogenase (3-oxododecanoyl-CoA) (HACD5), EC 1.1.1.35
   3-Oxododecanoyl-CoA + H+ + NADH <-> (S)-3-Hydroxydodecanoyl-CoA + NAD+  (cytosol)
   Genes: WP_066420636.1 or WP_066421615.1

47. 3-hydroxyacyl-CoA dehydrogenase (3-oxododecanoyl-CoA) (HACD5i), EC 1.1.1.35
   (S)-3-Hydroxydodecanoyl-CoA + NAD+ -> 3-Oxododecanoyl-CoA + H+ + NADH  (cytosol)
   Genes: WP_066418302.1

48. 3-hydroxyacyl-CoA dehydrogenase (3-oxooctadecanoyl-CoA), peroxisomal (HACD8), EC 1.1.1.35
   3-Oxooctadecanoyl-CoA + H+ + NADH <-> (S)-3-Hydroxyoctadecanoyl-CoA + NAD+  (cytosol)
   Genes: WP_066421615.1

49. 3-hydroxyacyl-CoA dehydrogenase (3-oxooctadecanoyl-CoA) (HACD8i), EC 1.1.1.35
   (S)-3-Hydroxyoctadecanoyl-CoA + NAD+ -> 3-Oxooctadecanoyl-CoA + H+ + NADH  (cytosol)
   Genes: WP_066418302.1